# Glycerophospholipid metabolism - Cnuibacter physcomitrellae
KEGG pathway cphy00564
Organism: Cnuibacter physcomitrellae (Prokaryotes > Bacteria > Actinomycetota > Cnuibacter)
Projected from a reference pathway through KEGG orthologs, so not all of it need apply to this organism.
Class: Metabolism > Lipid metabolism

Reactions
  Phosphatidate => CDP-diacylglycerol. CTP + Phosphatidate <=> Diphosphate + CDP-diacylglycerol (R01799, EC 2.7.7.41). Catalysed by phosphatidate cytidylyltransferase: B5808_06150.
  1,2-Diacyl-sn-glycerol => Phosphatidate. ATP + 1,2-Diacyl-sn-glycerol <=> ADP + Phosphatidate (R02240, EC 2.7.1.107). Catalysed by diacylglycerol kinase (ATP): B5808_12115.
  sn-Glycero-3-phosphocholine => sn-Glycerol 3-phosphate + Choline. sn-Glycero-3-phosphocholine + H2O <=> Choline + sn-Glycerol 3-phosphate (R01030, EC 3.1.4.46). Catalysed by glycerophosphoryl diester phosphodiesterase: B5808_05040, B5808_08805.
  sn-Glycerol 3-phosphate <=> Glycerone phosphate. sn-Glycerol 3-phosphate + NAD+ <=> Glycerone phosphate + NADH + H+ (R00842, EC 1.1.1.94). Catalysed by glycerol-3-phosphate dehydrogenase (NAD(P)+): B5808_12035.
  1-Acyl-sn-glycerol 3-phosphate => Phosphatidate. Phosphatidate + CoA <=> 1-Acyl-sn-glycerol 3-phosphate + Acyl-CoA (R02241, EC 2.3.1.51). Catalysed by 1-acyl-sn-glycerol-3-phosphate acyltransferase: B5808_03580, B5808_07480, B5808_07870.
  Glycerone phosphate => sn-Glycerol 1-phosphate. sn-Glycerol 1-phosphate + NAD+ <=> Glycerone phosphate + NADH + H+ (R05679, EC 1.1.1.261). Catalysed by glycerol-1-phosphate dehydrogenase [NAD(P)+]: B5808_11430.
  Glycerone phosphate => sn-Glycerol 1-phosphate. sn-Glycerol 1-phosphate + NADP+ <=> Glycerone phosphate + NADPH + H+ (R05680, EC 1.1.1.261). Catalysed by glycerol-1-phosphate dehydrogenase [NAD(P)+]: B5808_11430.
  sn-Glycerol 3-phosphate <=> Glycerone phosphate. sn-Glycerol 3-phosphate + NADP+ <=> Glycerone phosphate + NADPH + H+ (R00844, EC 1.1.1.94). Catalysed by glycerol-3-phosphate dehydrogenase (NAD(P)+): B5808_12035.
  sn-Glycerol 3-phosphate <=> Glycerone phosphate. sn-Glycerol 3-phosphate + FAD <=> Glycerone phosphate + FADH2 (R00848, EC 1.1.5.3). Catalysed by glycerol-3-phosphate dehydrogenase: B5808_04995, B5808_11510, B5808_11965.
  sn-Glycero-3-phosphoethanolamine => Ethanolamine + sn-Glycerol 3-phosphate. sn-Glycero-3-phosphoethanolamine + H2O <=> Ethanolamine + sn-Glycerol 3-phosphate (R01470, EC 3.1.4.46). Catalysed by glycerophosphoryl diester phosphodiesterase: B5808_05040, B5808_08805.
  CDP-diacylglycerol => Phosphatidylglycerophosphate. CDP-diacylglycerol + sn-Glycerol 3-phosphate <=> CMP + Phosphatidylglycerophosphate (R01801, EC 2.7.8.5). Catalysed by CDP-diacylglycerol---glycerol-3-phosphate 3-phosphatidyltransferase: B5808_06790.
  CDP-diacylglycerol + Phosphatidylglycerol => Cardiolipin. Phosphatidylglycerol + CDP-diacylglycerol <=> Cardiolipin + CMP (R02030, EC 2.7.8.41). Catalysed by cardiolipin synthase (CMP-forming): B5808_08100.
  Phosphatidylglycerol => Cardiolipin. 2 Phosphatidylglycerol <=> Cardiolipin + Glycerol (R07390, EC 2.7.8.-). Catalysed by cardiolipin synthase A/B: B5808_04225.

Other genes on the map
  B5808_03125: diacylglycerol kinase
  B5808_12335: diacylglycerol kinase
